Pathway: Taurine and hypotaurine metabolism - Microbacterium horticulturae
KEGG pathway mhot00430
Organism: Microbacterium horticulturae (Prokaryotes > Bacteria > Actinomycetota > Microbacterium)
The steps and any description are KEGG's general ones. This genome's genes are matched to them by orthology.
Only part of this genome's gene assignments is listed here.
Class: Metabolism > Metabolism of other amino acids

[Reactions]
- Acetyl-CoA <=> Acetyl phosphate. Acetyl-CoA + Orthophosphate <=> CoA + Acetyl phosphate (R00230, EC 2.3.1.8). Catalysed by phosphate acetyltransferase: pta (PU630_04210).
- L-Alanine <=> Pyruvate. L-Alanine + NAD+ + H2O <=> Pyruvate + Ammonia + NADH + H+ (R00396, EC 1.4.1.1). Catalysed by alanine dehydrogenase: ald (PU630_05010).

[Modules complete in this genome]
- Phosphate acetyltransferase-acetate kinase pathway, acetyl-CoA => acetate (M00579)
